L-valine degradation in Trachymyrmex cornetzi

Class: Amino-acid degradation. Proteins placed by automatic annotation (unreviewed entries).

Member: 3-hydroxyisobutyryl-CoA hydrolase (EC 3.1.2.4). Genes: ALC57_01217 (A0A151JQI3)
  3-hydroxy-2-methylpropanoyl-CoA + H2O = 3-hydroxy-2-methylpropanoate + CoA + H(+) [RHEA:20888]
